MapMan bin: Coenzyme metabolism > coenzyme A biosynthesis > pantothenate biosynthesis > ketopantoate hydroxymethyltransferase
Species: Acer truncatum
Database: MapMan bin assignment (PLAZA 5.0)
Identifier: 7.4.1.1
Parent bin: Coenzyme metabolism > coenzyme A biosynthesis > pantothenate biosynthesis

Genes assigned to this bin (1):
- Atru.chr7.1494
